GDP-L-galactose biosynthesis

Organism: Capsicum annuum
Source: CannuumCyc enzyme list, placed on PMN pathways by enzyme name (computationally predicted pathway/genome database)
The source copy stores no step order; order and directions below are inferred from shared metabolites.

Reaction steps:
1. GDP-β-L-gulose <=> GDP-α-D-mannose (EC 5.1.3; RXN-7771)
   no enzyme is linked to this step in the database
2. GDP-α-D-mannose <=> GDP-β-L-galactose (EC 5.1.3.18; RXN-1882)
   enzyme: GDP-D-mannose:GDP-L-gulose epimerase, encoded by CA03g06510, CA08g10320

Genes (2): CA03g06510, CA08g10320

Identifier: PWY-5115
Pathway class: GDP-sugar Biosynthesis
Linked pathways: GDP-α-D-mannose -> GDP-mannose biosynthesis; GDP-β-L-galactose -> L-ascorbate biosynthesis I (L-galactose pathway)
Evidence in the reference record: computational

Summary (from the reference record of this pathway):
General Information: GDP-L-galactose is a nucleotide-sugar that is used as biosynthetic precursor of L-galactosyl residues in polysaccharides and oligosaccharides in plants [PMID 15134748, 14991405]. The L-galactosyl residues of cell wall polysaccharides, as well as those of glycoproteins only represent relatively minor components of those compounds, which helps explain the relative scarcity of information available concerning their biosynthesis. Importantly, GDP-L-galactose is also used in L-ascorbate biosynthesis I (L-galactose pathway) in plants. Enzymatic steps: The key enzyme for the conversion of GDP-D-mannose to GDP-L-galactose is the bifunctional GDP-D-mannose 3",5"-epimerase (GME) which catalyzes the reversible, dual epimerization of GDP-D-mannose into both GDP-L-galactose and GDP-L-gulose [PMID 12954627, 16413588].
